Organism: Pistacia vera

Inferred computationally, by protein orthology, from the curated rice pathway; names of forms and residue numbers follow that pathway's proteins.

Steps:

1. Arginine decarboxylase
Equation: L-Arg -> CO2 + AGM
Location: cytosol
Catalysed by: Homologues of pyridoxal-dependent decarboxylase protein (LOC_OS06G04070.1), arginine decarboxylase activity (EC 4.1.1.19)
Where:
  L-Arg = L-argininium(1+)
  AGM = agmatinium(2+)
  Homologues of pyridoxal-dependent decarboxylase protein (LOC_OS06G04070.1) = any of LOC116116151, LOC116143727
Leads on, in another pathway, to: Agmatine deiminase

Participating genes (2): LOC116116151, LOC116143727

These steps make up the pathway: Putrescine biosynthesis I
Plant Reactome R-PVE-1119447; GO: obsolete putrescine biosynthetic process from arginine (GO:0033388)

Parent pathway: Amine and polyamine biosynthesis